Lysine biosynthesis - Dermatobacter hominis
KEGG pathway dhi00300
Organism: Dermatobacter hominis (Prokaryotes > Bacteria > Actinomycetota > Dermatobacter)
Derived from the reference map by orthology, which does not show that the pathway is active here.
Class: Metabolism > Amino acid metabolism

[Lysine biosynthesis, succinyl-DAP pathway, aspartate => lysine (module M00016, complete in this genome)]
1. L-Aspartate => 4-Phospho-L-aspartate. ATP + L-Aspartate <=> ADP + 4-Phospho-L-aspartate (R00480, EC 2.7.2.4). Catalysed by aspartate kinase: LH044_13680.
2. 4-Phospho-L-aspartate => L-Aspartate 4-semialdehyde. L-Aspartate 4-semialdehyde + Orthophosphate + NADP+ <=> 4-Phospho-L-aspartate + NADPH + H+ (R02291, EC 1.2.1.11). Catalysed by aspartate-semialdehyde dehydrogenase: LH044_13690.
3. L-Aspartate 4-semialdehyde => (2S,4S)-4-Hydroxy-2,3,4,5-tetrahydrodipicolinate. L-Aspartate 4-semialdehyde + Pyruvate <=> (2S,4S)-4-Hydroxy-2,3,4,5-tetrahydrodipicolinate + H2O (R10147, EC 4.3.3.7). Catalysed by 4-hydroxy-tetrahydrodipicolinate synthase: dapA (LH044_04680).
4. (2S,4S)-4-Hydroxy-2,3,4,5-tetrahydrodipicolinate => 2,3,4,5-Tetrahydrodipicolinate. 2,3,4,5-Tetrahydrodipicolinate + NAD+ + H2O <=> (2S,4S)-4-Hydroxy-2,3,4,5-tetrahydrodipicolinate + NADH + H+ (R04198, EC 1.17.1.8). Catalysed by 4-hydroxy-tetrahydrodipicolinate reductase: dapB (LH044_04720), LH044_08290. Alternatively: 2,3,4,5-Tetrahydrodipicolinate + NADP+ + H2O <=> (2S,4S)-4-Hydroxy-2,3,4,5-tetrahydrodipicolinate + NADPH + H+ (R04199, EC 1.17.1.8). Catalysed by 4-hydroxy-tetrahydrodipicolinate reductase: dapB, LH044_08290.
5. 2,3,4,5-Tetrahydrodipicolinate => N-Succinyl-2-L-amino-6-oxoheptanedioate. Succinyl-CoA + 2,3,4,5-Tetrahydrodipicolinate + H2O <=> CoA + N-Succinyl-2-L-amino-6-oxoheptanedioate (R04365, EC 2.3.1.117). Catalysed by 2,3,4,5-tetrahydropyridine-2,6-dicarboxylate N-succinyltransferase: LH044_04560.
6. N-Succinyl-2-L-amino-6-oxoheptanedioate <=> N-Succinyl-LL-2,6-diaminoheptanedioate. N-Succinyl-LL-2,6-diaminoheptanedioate + 2-Oxoglutarate <=> N-Succinyl-2-L-amino-6-oxoheptanedioate + L-Glutamate (R04475, EC 2.6.1.17). Catalysed by acetylornithine/N-succinyldiaminopimelate aminotransferase: LH044_01510; N-succinyldiaminopimelate aminotransferase: LH044_02015.
7. N-Succinyl-LL-2,6-diaminoheptanedioate => LL-2,6-Diaminoheptanedioate. N-Succinyl-LL-2,6-diaminoheptanedioate + H2O <=> Succinate + LL-2,6-Diaminoheptanedioate (R02734, EC 3.5.1.18). Catalysed by succinyl-diaminopimelate desuccinylase: dapE (LH044_04565).
8. LL-2,6-Diaminoheptanedioate <=> meso-2,6-Diaminoheptanedioate (R02735, EC 5.1.1.7). Catalysed by diaminopimelate epimerase: dapF (LH044_04585).
9. meso-2,6-Diaminoheptanedioate => L-Lysine. meso-2,6-Diaminoheptanedioate <=> L-Lysine + CO2 (R00451, EC 4.1.1.20). Catalysed by diaminopimelate decarboxylase: lysA (LH044_06750).

[Further reactions]
  2-Oxoadipate <=> L-2-Aminoadipate. L-2-Aminoadipate + 2-Oxoglutarate <=> 2-Oxoadipate + L-Glutamate (R01939, EC 2.6.1.39). Catalysed by 2-aminoadipate transaminase: LH044_15370.
  meso-2,6-Diaminoheptanedioate => UDP-N-acetylmuramoyl-L-alanyl-gamma-D-glutamyl-meso-2,6-diaminopimelate. ATP + UDP-N-acetylmuramoyl-L-alanyl-D-glutamate + meso-2,6-Diaminoheptanedioate <=> ADP + Orthophosphate + UDP-N-acetylmuramoyl-L-alanyl-gamma-D-glutamyl-meso-2,6-diaminopimelate (R02788, EC 6.3.2.13). Catalysed by UDP-N-acetylmuramoyl-L-alanyl-D-glutamate--2,6-diaminopimelate ligase: LH044_00180.
  UDP-N-acetylmuramoyl-L-alanyl-gamma-D-glutamyl-meso-2,6-diaminopimelate => UDP-N-acetylmuramoyl-L-alanyl-D-glutamyl-6-carboxy-L-lysyl-D-alanyl-D-alanine. ATP + UDP-N-acetylmuramoyl-L-alanyl-gamma-D-glutamyl-meso-2,6-diaminopimelate + D-Alanyl-D-alanine <=> ADP + Orthophosphate + UDP-N-acetylmuramoyl-L-alanyl-D-glutamyl-6-carboxy-L-lysyl-D-alanyl-D-alanine (R04617, EC 6.3.2.10). Catalysed by UDP-N-acetylmuramoyl-tripeptide--D-alanyl-D-alanine ligase: LH044_00740.
  L-Homoserine <=> L-Aspartate 4-semialdehyde. L-Homoserine + NAD+ <=> L-Aspartate 4-semialdehyde + NADH + H+ (R01773, EC 1.1.1.3). Catalysed by homoserine dehydrogenase: LH044_06745.
  L-Homoserine <=> L-Aspartate 4-semialdehyde. L-Homoserine + NADP+ <=> L-Aspartate 4-semialdehyde + NADPH + H+ (R01775, EC 1.1.1.3). Catalysed by homoserine dehydrogenase: LH044_06745.

[Compounds on the reference map, across all species]
Acetyl-CoA; 2-Oxoglutarate; L-Lysine; L-Aspartate; L-Homoserine; 2-Oxoadipate; L-Aspartate 4-semialdehyde; N6-(L-1,3-Dicarboxypropyl)-L-lysine; LL-2,6-Diaminoheptanedioate; meso-2,6-Diaminoheptanedioate; L-2-Aminoadipate; (R)-2-Hydroxybutane-1,2,4-tricarboxylate; 4-Phospho-L-aspartate; L-2-Amino-6-oxoheptanedioate; 2,3,4,5-Tetrahydrodipicolinate; (Z)-But-1-ene-1,2,4-tricarboxylate; L-2-Aminoadipate 6-semialdehyde; N6-Acetyl-LL-2,6-diaminoheptanedioate; N-Succinyl-LL-2,6-diaminoheptanedioate; N-Succinyl-2-L-amino-6-oxoheptanedioate; UDP-N-acetylmuramoyl-L-alanyl-gamma-D-glutamyl-meso-2,6-diaminopimelate; UDP-N-acetylmuramoyl-L-alanyl-D-glutamyl-6-carboxy-L-lysyl-D-alanyl-D-alanine; alpha-Aminoadipoyl-S-acyl enzyme; N-Acetyl-L-2-amino-6-oxopimelate; L-2-Aminoadipate adenylate; Homoisocitrate; L-Pyrrolysine; LysW-gamma-L-alpha-aminoadipate; LysW-gamma-L-alpha-aminoadipyl 6-phosphate; LysW-gamma-L-alpha-aminoadipate 6-semialdehyde; LysW-gamma-L-lysine; (2S,4S)-4-Hydroxy-2,3,4,5-tetrahydrodipicolinate; (2R,3R)-3-Methylornithine; (2R,3R)-3-Methylornithinyl-N6-lysine; (2R,3R)-3-Methylglutamyl-5-semialdehyde-N6-lysine

[Modules complete in this genome]
  Lysine biosynthesis, succinyl-DAP pathway, aspartate => lysine (M00016)

[Related pathways]
  Glycolysis / Gluconeogenesis; Citrate cycle (TCA cycle); Alanine, aspartate and glutamate metabolism; Glycine, serine and threonine metabolism; Lysine degradation; Peptidoglycan biosynthesis; Pyruvate metabolism
